Disease: Rh deficiency syndrome
Species: Mus musculus
Database: Rat Genome Database disease ontology annotations
Description: A hemolytic anemia that is characterized by deficiency of Rh antigens, has material basis in homozygous or compound heterozygous mutation in the RHAG gene on chromosome 6p12.
Identifier: DOID:0050641
Synonyms: RH-mod syndrome; RHN; Rh-null disease; RH-NULL HEMOLYTIC ANEMIA, REGULATOR TYPE; Rh-null, regulator type; Rh-null syndrome
Parent terms: is a syndrome; is a hemolytic anemia
Evidence codes: ISO sequence orthology

Genes annotated directly (1):
- Rhag (Rh associated glycoprotein): ISO from CTD; ISO from OMIM; ISO from ClinVar PMID:10467273
